Aeromonas_bestiarum_S14_bc14__testmultiplegenomes_RAST_fbamodel_SEED_model (TheMEMOLab/SalmonMicrobialGenomeAtlas_SMGA): Reactions with no subsystem (part 2 of 3)
Organism: Aeromonas bestiarum
312 reactions and 253 genes.

97. phosphatidylglycerol phosphate phosphatase (n-C18:0) (rxn09106_c0), EC 3.1.3.27
   H2O + Phosphatidylglycerophosphate dioctadecanoyl -> Phosphate + H+ + Phosphatidylglycerol dioctadecanoyl  (cytosol_0)
   Genes: Aeromonas_bestiarum_S14_bc14__testmultiplegenomes.RAST.CDS.4048 or Aeromonas_bestiarum_S14_bc14__testmultiplegenomes.RAST.CDS.3344

98. stearoyl-cardiolipin synthase (rxn10336_c0)
   2 Phosphatidylglycerol dioctadecanoyl -> Stearoylcardiolipin (B. subtilis) + Glycerol  (cytosol_0)
   Genes: unknown gene

99. glycerol-3-phosphate acyltransferase (C14:0) (rxn08547_c0), EC 2.3.1.15
   Glycerol-3-phosphate + Myristoyl-ACP -> ACP + 1-tetradecanoyl-sn-glycerol 3-phosphate  (cytosol_0)
   Genes: Aeromonas_bestiarum_S14_bc14__testmultiplegenomes.RAST.CDS.681

100. 1-tetradecanoyl-sn-glycerol 3-phosphate O-acyltransferase (n-C14:0) (rxn08084_c0), EC 2.3.1.51
   H+ + Myristoyl-ACP + 1-tetradecanoyl-sn-glycerol 3-phosphate -> ACP + 1,2-ditetradecanoyl-sn-glycerol 3-phosphate  (cytosol_0)
   Genes: Aeromonas_bestiarum_S14_bc14__testmultiplegenomes.RAST.CDS.4481

101. CDP-diacylglycerol synthetase (n-C14:0) (rxn08307_c0), EC 2.7.7.41
   CTP + 1,2-ditetradecanoyl-sn-glycerol 3-phosphate -> PPi + H+ + CDP-1,2-ditetradecanoylglycerol  (cytosol_0)
   Genes: Aeromonas_bestiarum_S14_bc14__testmultiplegenomes.RAST.CDS.1763

102. Phosphatidylserine syntase (n-C14:0) (rxn09206_c0), EC 2.7.8.8
   L-Serine + CDP-1,2-ditetradecanoylglycerol -> CMP + 2 H+ + phosphatidylserine ditetradecanoyl  (cytosol_0)
   Genes: Aeromonas_bestiarum_S14_bc14__testmultiplegenomes.RAST.CDS.782

103. Phosphatidylserine decarboxylase (n-C14:0) (rxn09198_c0), EC 4.1.1.65
   2 H+ + phosphatidylserine ditetradecanoyl -> CO2 + phosphatidylethanolamine ditetradecanoyl  (cytosol_0)
   Genes: Aeromonas_bestiarum_S14_bc14__testmultiplegenomes.RAST.CDS.4181 or Aeromonas_bestiarum_S14_bc14__testmultiplegenomes.RAST.CDS.334

104. Phosphatidylglycerol synthase (n-C14:0) (rxn09109_c0), EC 2.7.8.5
   Glycerol-3-phosphate + CDP-1,2-ditetradecanoylglycerol <-> CMP + Phosphatidylglycerophosphate ditetradecanoyl  (cytosol_0)
   Genes: Aeromonas_bestiarum_S14_bc14__testmultiplegenomes.RAST.CDS.3494

105. phosphatidylglycerol phosphate phosphatase (n-C14:0) (rxn09102_c0), EC 3.1.3.27
   H2O + Phosphatidylglycerophosphate ditetradecanoyl -> Phosphate + H+ + Phosphatidylglycerol ditetradecanoyl  (cytosol_0)
   Genes: Aeromonas_bestiarum_S14_bc14__testmultiplegenomes.RAST.CDS.4048 or Aeromonas_bestiarum_S14_bc14__testmultiplegenomes.RAST.CDS.3344

106. Lysophospholipase L1 (2-acylglycerophosphotidate, n-C14:0) (periplasm) (rxn08797_c0), EC 3.1.1.5
   H2O + 1-tetradecanoyl-sn-glycerol 3-phosphate <-> H+ + Glycerol-3-phosphate + Myristic acid  (cytosol_0)
   Genes: Aeromonas_bestiarum_S14_bc14__testmultiplegenomes.RAST.CDS.3395 or Aeromonas_bestiarum_S14_bc14__testmultiplegenomes.RAST.CDS.609

107. isotetradecanoyl-glycerol-3-phosphate O-acyltransferase (rxn10207_c0), EC 2.3.1.15
   Glycerol-3-phosphate + fa1coa -> CoA + 1-isotetradecanoyl-sn-glycerol 3-phosphate  (cytosol_0)
   Genes: Aeromonas_bestiarum_S14_bc14__testmultiplegenomes.RAST.CDS.681

108. myristoyl-glycerol-3-phosphate O-acyltransferase (rxn10203_c0), EC 2.3.1.15
   Glycerol-3-phosphate + Myristoyl-CoA -> CoA + 1-tetradecanoyl-sn-glycerol 3-phosphate  (cytosol_0)
   Genes: Aeromonas_bestiarum_S14_bc14__testmultiplegenomes.RAST.CDS.681

109. glycerol-3-phosphate acyltransferase (C18:1) (rxn08552_c0), EC 2.3.1.15
   2 H+ + Glycerol-3-phosphate + Octadecenoyl-ACP -> ACP + 1-octadec-11-enoyl-sn-glycerol 3-phosphate  (cytosol_0)
   Genes: Aeromonas_bestiarum_S14_bc14__testmultiplegenomes.RAST.CDS.681

110. 1-octadec-7-enoyl-sn-glycerol 3-phosphate O-acyltransferase (n-C18:1) (rxn08089_c0), EC 2.3.1.51
   H+ + Octadecenoyl-ACP + 1-octadec-11-enoyl-sn-glycerol 3-phosphate -> ACP + 1,2-dioctadec-11-enoyl-sn-glycerol 3-phosphate  (cytosol_0)
   Genes: Aeromonas_bestiarum_S14_bc14__testmultiplegenomes.RAST.CDS.4481

111. diacylglycerol kinase (n-C18:1) (rxn08300_c0), EC 2.7.1.107
   ATP + 1,2-Diacyl-sn-glycerol dioctadec-11-enoyl <-> ADP + 1,2-dioctadec-11-enoyl-sn-glycerol 3-phosphate  (cytosol_0)
   Genes: Aeromonas_bestiarum_S14_bc14__testmultiplegenomes.RAST.CDS.3402

112. CDP-diacylglycerol synthetase (n-C18:1) (rxn08312_c0), EC 2.7.7.41
   CTP + 1,2-dioctadec-11-enoyl-sn-glycerol 3-phosphate -> PPi + H+ + CDP-1,2-dioctadec-11-enoylglycerol  (cytosol_0)
   Genes: Aeromonas_bestiarum_S14_bc14__testmultiplegenomes.RAST.CDS.1763

113. Phosphatidylserine syntase (n-C18:1) (rxn09211_c0), EC 2.7.8.8
   L-Serine + CDP-1,2-dioctadec-11-enoylglycerol -> CMP + 2 H+ + phosphatidylserine dioctadec-11-enoyl  (cytosol_0)
   Genes: Aeromonas_bestiarum_S14_bc14__testmultiplegenomes.RAST.CDS.782

114. Phosphatidylserine decarboxylase (n-C18:1) (rxn09203_c0), EC 4.1.1.65
   2 H+ + phosphatidylserine dioctadec-11-enoyl -> CO2 + phosphatidylethanolamine dioctadec-11-enoyl  (cytosol_0)
   Genes: Aeromonas_bestiarum_S14_bc14__testmultiplegenomes.RAST.CDS.4181 or Aeromonas_bestiarum_S14_bc14__testmultiplegenomes.RAST.CDS.334

115. Phosphatidylglycerol synthase (n-C14:1) (rxn09110_c0), EC 2.7.8.5
   Glycerol-3-phosphate + CDP-1,2-ditetradec-7-enoylglycerol <-> CMP + Phosphatidylglycerophosphate ditetradec-7-enoyl  (cytosol_0)
   Genes: Aeromonas_bestiarum_S14_bc14__testmultiplegenomes.RAST.CDS.3494

116. phosphatidylglycerol phosphate phosphatase (n-C14:1) (rxn09103_c0), EC 3.1.3.27
   H2O + Phosphatidylglycerophosphate ditetradec-7-enoyl -> Phosphate + H+ + Phosphatidylglycerol ditetradec-7-enoyl  (cytosol_0)
   Genes: Aeromonas_bestiarum_S14_bc14__testmultiplegenomes.RAST.CDS.4048 or Aeromonas_bestiarum_S14_bc14__testmultiplegenomes.RAST.CDS.3344

117. Lysophospholipase L2 (2-acylglycerophosphotidate, n-C14:0) (rxn08818_c0), EC 3.1.1.5
   H2O + 2-tetradecanoyl-sn-glycerol 3-phosphate <-> 2 H+ + Glycerol-3-phosphate + Myristic acid  (cytosol_0)
   Genes: Aeromonas_bestiarum_S14_bc14__testmultiplegenomes.RAST.CDS.3395 or Aeromonas_bestiarum_S14_bc14__testmultiplegenomes.RAST.CDS.609

118. Glycerophosphodiester phosphodiesterase (Glycerophosphoserine) (rxn08668_c0), EC 3.1.4.46
   H2O + Glycerophosphoserine <-> L-Serine + H+ + Glycerol-3-phosphate  (cytosol_0)
   Genes: Aeromonas_bestiarum_S14_bc14__testmultiplegenomes.RAST.CDS.3938

119. isohexadecanoyl-CDPdiacylglycerol-serine O-phosphatidyltransferase (rxn10231_c0), EC 2.7.8.8
   L-Serine + CDP-1,2-diisohexadecanoylglycerol -> CMP + 2 H+ + Diisohexadecanoylphosphatidylserine  (cytosol_0)
   Genes: Aeromonas_bestiarum_S14_bc14__testmultiplegenomes.RAST.CDS.782

120. isohexadecanoyl-phosphatidylserine decarboxylase (rxn10237_c0), EC 4.1.1.65
   2 H+ + Diisohexadecanoylphosphatidylserine -> CO2 + Diisohexadecanoylphosphatidylethanolamine  (cytosol_0)
   Genes: Aeromonas_bestiarum_S14_bc14__testmultiplegenomes.RAST.CDS.334 or Aeromonas_bestiarum_S14_bc14__testmultiplegenomes.RAST.CDS.4181

121. isotetradecanoyl-CDPdiacylglycerol-serine O-phosphatidyltransferase (rxn10228_c0), EC 2.7.8.8
   L-Serine + CDP-1,2-diisotetradecanoylglycerol -> CMP + 2 H+ + Diisotetradecanoylphosphatidylserine  (cytosol_0)
   Genes: Aeromonas_bestiarum_S14_bc14__testmultiplegenomes.RAST.CDS.782

122. isotetradecanoyl-phosphatidylserine decarboxylase (rxn10234_c0), EC 4.1.1.65
   2 H+ + Diisotetradecanoylphosphatidylserine -> CO2 + Diisotetradecanoylphosphatidylethanolamine  (cytosol_0)
   Genes: Aeromonas_bestiarum_S14_bc14__testmultiplegenomes.RAST.CDS.4181 or Aeromonas_bestiarum_S14_bc14__testmultiplegenomes.RAST.CDS.334

123. Phosphatidylserine syntase (n-C16:1) (rxn09209_c0), EC 2.7.8.8
   L-Serine + CDP-1,2-dihexadec-9-enoylglycerol -> CMP + 2 H+ + phosphatidylserine dihexadec-9-enoyl  (cytosol_0)
   Genes: Aeromonas_bestiarum_S14_bc14__testmultiplegenomes.RAST.CDS.782

124. Phosphatidylserine decarboxylase (n-C16:1) (rxn09201_c0), EC 4.1.1.65
   2 H+ + phosphatidylserine dihexadec-9-enoyl -> CO2 + phosphatidylethanolamine dihexadec-9enoyl  (cytosol_0)
   Genes: Aeromonas_bestiarum_S14_bc14__testmultiplegenomes.RAST.CDS.4181 or Aeromonas_bestiarum_S14_bc14__testmultiplegenomes.RAST.CDS.334

125. anteisopentadecanoyl-CDPdiacylglycerol-serine O-phosphatidyltransferase (rxn10230_c0), EC 2.7.8.8
   L-Serine + CDP-1,2-dianteisopentadecanoylglycerol -> CMP + 2 H+ + Dianteisopentadecanoylphosphatidylserine  (cytosol_0)
   Genes: Aeromonas_bestiarum_S14_bc14__testmultiplegenomes.RAST.CDS.782

126. anteisopentadecanoyl-phosphatidylserine decarboxylase (rxn10236_c0), EC 4.1.1.65
   2 H+ + Dianteisopentadecanoylphosphatidylserine -> CO2 + Dianteisopentadecanoylphosphatidylethanolamine  (cytosol_0)
   Genes: Aeromonas_bestiarum_S14_bc14__testmultiplegenomes.RAST.CDS.4181 or Aeromonas_bestiarum_S14_bc14__testmultiplegenomes.RAST.CDS.334

127. anteisoheptadecanoyl-CDPdiacylglycerol-serine O-phosphatidyltransferase (rxn10227_c0), EC 2.7.8.8
   L-Serine + CDP-1,2-dianteisoheptadecanoylglycerol -> CMP + 2 H+ + Dianteisoheptadecanoylphosphatidylserine  (cytosol_0)
   Genes: Aeromonas_bestiarum_S14_bc14__testmultiplegenomes.RAST.CDS.782

128. anteisoheptadecanoyl-phosphatidylserine decarboxylase (rxn10233_c0), EC 4.1.1.65
   2 H+ + Dianteisoheptadecanoylphosphatidylserine -> CO2 + Dianteisoheptadecanoylphosphatidylethanolamine  (cytosol_0)
   Genes: Aeromonas_bestiarum_S14_bc14__testmultiplegenomes.RAST.CDS.4181 or Aeromonas_bestiarum_S14_bc14__testmultiplegenomes.RAST.CDS.334

129. Phosphatidylserine syntase (n-C18:0) (rxn09210_c0), EC 2.7.8.8
   L-Serine + CDP-1,2-dioctadecanoylglycerol -> CMP + 2 H+ + phosphatidylserine dioctadecanoyl  (cytosol_0)
   Genes: Aeromonas_bestiarum_S14_bc14__testmultiplegenomes.RAST.CDS.782

130. Phosphatidylserine decarboxylase (n-C18:0) (rxn09202_c0), EC 4.1.1.65
   2 H+ + phosphatidylserine dioctadecanoyl -> CO2 + phosphatidylethanolamine dioctadecanoyl  (cytosol_0)
   Genes: Aeromonas_bestiarum_S14_bc14__testmultiplegenomes.RAST.CDS.334 or Aeromonas_bestiarum_S14_bc14__testmultiplegenomes.RAST.CDS.4181

131. Phosphatidylserine syntase (n-C12:0) (rxn09205_c0), EC 2.7.8.8
   L-Serine + CDP-1,2-didodecanoylglycerol -> CMP + 2 H+ + phosphatidylserine didodecanoyl  (cytosol_0)
   Genes: Aeromonas_bestiarum_S14_bc14__testmultiplegenomes.RAST.CDS.782

132. Phosphatidylserine decarboxylase (n-C12:0) (rxn09197_c0), EC 4.1.1.65
   2 H+ + phosphatidylserine didodecanoyl -> CO2 + phosphatidylethanolamine didodecanoyl  (cytosol_0)
   Genes: Aeromonas_bestiarum_S14_bc14__testmultiplegenomes.RAST.CDS.4181 or Aeromonas_bestiarum_S14_bc14__testmultiplegenomes.RAST.CDS.334

133. isopentadecanoyl-CDPdiacylglycerol-serine O-phosphatidyltransferase (rxn10229_c0), EC 2.7.8.8
   L-Serine + CDP-1,2-diisopentadecanoylglycerol -> CMP + 2 H+ + Diisopentadecanoylphosphatidylserine  (cytosol_0)
   Genes: Aeromonas_bestiarum_S14_bc14__testmultiplegenomes.RAST.CDS.782

134. isopentadecanoyl-phosphatidylserine decarboxylase (rxn10235_c0), EC 4.1.1.65
   2 H+ + Diisopentadecanoylphosphatidylserine -> CO2 + Diisopentadecanoylphosphatidylethanolamine  (cytosol_0)
   Genes: Aeromonas_bestiarum_S14_bc14__testmultiplegenomes.RAST.CDS.4181 or Aeromonas_bestiarum_S14_bc14__testmultiplegenomes.RAST.CDS.334

135. isoheptadecanoyl-CDPdiacylglycerol-serine O-phosphatidyltransferase (rxn10226_c0), EC 2.7.8.8
   L-Serine + CDP-1,2-diisoheptadecanoylglycerol -> CMP + 2 H+ + Diisoheptadecanoylphosphatidylserine  (cytosol_0)
   Genes: Aeromonas_bestiarum_S14_bc14__testmultiplegenomes.RAST.CDS.782

136. isoheptadecanoyl-phosphatidylserine decarboxylase (rxn10232_c0), EC 4.1.1.65
   2 H+ + Diisoheptadecanoylphosphatidylserine -> CO2 + Diisoheptadecanoylphosphatidylethanolamine  (cytosol_0)
   Genes: Aeromonas_bestiarum_S14_bc14__testmultiplegenomes.RAST.CDS.334 or Aeromonas_bestiarum_S14_bc14__testmultiplegenomes.RAST.CDS.4181

137. Phosphatidylserine syntase (n-C14:1) (rxn09207_c0), EC 2.7.8.8
   L-Serine + CDP-1,2-ditetradec-7-enoylglycerol -> CMP + 2 H+ + phosphatidylserine ditetradec-7-enoyl  (cytosol_0)
   Genes: Aeromonas_bestiarum_S14_bc14__testmultiplegenomes.RAST.CDS.782

138. Phosphatidylserine decarboxylase (n-C14:1) (rxn09199_c0), EC 4.1.1.65
   2 H+ + phosphatidylserine ditetradec-7-enoyl -> CO2 + phosphatidylethanolamine ditetradec-7-enoyl  (cytosol_0)
   Genes: Aeromonas_bestiarum_S14_bc14__testmultiplegenomes.RAST.CDS.334 or Aeromonas_bestiarum_S14_bc14__testmultiplegenomes.RAST.CDS.4181

139. Phosphatidylserine syntase (n-C16:0) (rxn09208_c0), EC 2.7.8.8
   L-Serine + CDP-1,2-dihexadecanoylglycerol -> CMP + 2 H+ + phosphatidylserine dihexadecanoyl  (cytosol_0)
   Genes: Aeromonas_bestiarum_S14_bc14__testmultiplegenomes.RAST.CDS.782

140. Phosphatidylserine decarboxylase (n-C16:0) (rxn09200_c0), EC 4.1.1.65
   2 H+ + phosphatidylserine dihexadecanoyl -> CO2 + phosphatidylethanolamine dihexadecanoyl  (cytosol_0)
   Genes: Aeromonas_bestiarum_S14_bc14__testmultiplegenomes.RAST.CDS.334 or Aeromonas_bestiarum_S14_bc14__testmultiplegenomes.RAST.CDS.4181

141. anteisoheptadecanoyl-glycerol-3-phosphate O-acyltransferase (rxn10206_c0), EC 2.3.1.15
   Glycerol-3-phosphate + fa12coa -> CoA + 1-anteisoheptadecanoyl-sn-glycerol 3-phosphate  (cytosol_0)
   Genes: Aeromonas_bestiarum_S14_bc14__testmultiplegenomes.RAST.CDS.681

142. glycerol 3 phosphate acyl coa acyltransferase 16 0 (rxn10202_c0), EC 2.3.1.15
   H+ + Glycerol-3-phosphate + Palmitoyl-CoA -> CoA + 1-hexadecanoyl-sn-glycerol 3-phosphate  (cytosol_0)
   Genes: Aeromonas_bestiarum_S14_bc14__testmultiplegenomes.RAST.CDS.681

143. anteisoheptadecanoyl-CDPdiacylglycerol:sn-glycerol-3-phosphate 3-phosphatidyltransferase (rxn10260_c0), EC 2.7.8.5
   Glycerol-3-phosphate + CDP-1,2-dianteisoheptadecanoylglycerol <-> CMP + Dianteisoheptadecanoylphosphatidylglycerophosphate  (cytosol_0)
   Genes: Aeromonas_bestiarum_S14_bc14__testmultiplegenomes.RAST.CDS.3494

144. anteisoheptadecanoyl-Phosphatidylglycerophosphate phosphohydrolase (rxn10266_c0), EC 3.1.3.27
   H2O + Dianteisoheptadecanoylphosphatidylglycerophosphate -> Phosphate + H+ + Dianteisoheptadecanoylphosphatidylglycerol  (cytosol_0)
   Genes: Aeromonas_bestiarum_S14_bc14__testmultiplegenomes.RAST.CDS.4048 or Aeromonas_bestiarum_S14_bc14__testmultiplegenomes.RAST.CDS.3344

145. isoheptadecanoyl-CDPdiacylglycerol:sn-glycerol-3-phosphate 3-phosphatidyltransferase (rxn10259_c0), EC 2.7.8.5
   Glycerol-3-phosphate + CDP-1,2-diisoheptadecanoylglycerol <-> CMP + Diisoheptadecanoylphosphatidylglycerophosphate  (cytosol_0)
   Genes: Aeromonas_bestiarum_S14_bc14__testmultiplegenomes.RAST.CDS.3494

146. isoheptadecanoyl-Phosphatidylglycerophosphate phosphohydrolase (rxn10265_c0), EC 3.1.3.27
   H2O + Diisoheptadecanoylphosphatidylglycerophosphate -> Phosphate + H+ + Diisoheptadecanoylphosphatidylglycerol  (cytosol_0)
   Genes: Aeromonas_bestiarum_S14_bc14__testmultiplegenomes.RAST.CDS.4048 or Aeromonas_bestiarum_S14_bc14__testmultiplegenomes.RAST.CDS.3344

147. glycerol-3-phosphate acyltransferase (C16:0) (rxn08549_c0), EC 2.3.1.15
   2 H+ + Glycerol-3-phosphate + Palmitoyl-ACP -> ACP + 1-hexadecanoyl-sn-glycerol 3-phosphate  (cytosol_0)
   Genes: Aeromonas_bestiarum_S14_bc14__testmultiplegenomes.RAST.CDS.681 or (Aeromonas_bestiarum_S14_bc14__testmultiplegenomes.RAST.CDS.2841 or Aeromonas_bestiarum_S14_bc14__testmultiplegenomes.RAST.CDS.4125 or Aeromonas_bestiarum_S14_bc14__testmultiplegenomes.RAST.CDS.4126)

148. Lysophospholipase L1 (2-acylglycerophosphotidate, n-C16:1) (periplasm) (rxn08800_c0), EC 3.1.1.5
   H2O + 1-hexadec-9-enoyl-sn-glycerol 3-phosphate <-> 2 H+ + Glycerol-3-phosphate + hexadecenoate  (cytosol_0)
   Genes: Aeromonas_bestiarum_S14_bc14__testmultiplegenomes.RAST.CDS.3395 or Aeromonas_bestiarum_S14_bc14__testmultiplegenomes.RAST.CDS.609

149. isotetradecanoyl-CDPdiacylglycerol:sn-glycerol-3-phosphate 3-phosphatidyltransferase (rxn10261_c0), EC 2.7.8.5
   Glycerol-3-phosphate + CDP-1,2-diisotetradecanoylglycerol <-> CMP + Diisotetradecanoylphosphatidylglycerophosphate  (cytosol_0)
   Genes: Aeromonas_bestiarum_S14_bc14__testmultiplegenomes.RAST.CDS.3494

150. isotetradecanoyl-Phosphatidylglycerophosphate phosphohydrolase (rxn10267_c0), EC 3.1.3.27
   H2O + Diisotetradecanoylphosphatidylglycerophosphate -> Phosphate + H+ + Diisotetradecanoylphosphatidylglycerol  (cytosol_0)
   Genes: Aeromonas_bestiarum_S14_bc14__testmultiplegenomes.RAST.CDS.4048 or Aeromonas_bestiarum_S14_bc14__testmultiplegenomes.RAST.CDS.3344

151. Phosphatidylglycerol synthase (n-C12:0) (rxn09108_c0), EC 2.7.8.5
   Glycerol-3-phosphate + CDP-1,2-didodecanoylglycerol <-> CMP + Phosphatidylglycerophosphate didodecanoyl  (cytosol_0)
   Genes: Aeromonas_bestiarum_S14_bc14__testmultiplegenomes.RAST.CDS.3494

152. phosphatidylglycerol phosphate phosphatase (n-C14:0) (rxn09101_c0), EC 3.1.3.27
   H2O + Phosphatidylglycerophosphate didodecanoyl -> Phosphate + H+ + Phosphatidylglycerol didodecanoyl  (cytosol_0)
   Genes: Aeromonas_bestiarum_S14_bc14__testmultiplegenomes.RAST.CDS.4048 or Aeromonas_bestiarum_S14_bc14__testmultiplegenomes.RAST.CDS.3344

153. Phosphatidylglycerol synthase (n-C16:1) (rxn09112_c0), EC 2.7.8.5
   Glycerol-3-phosphate + CDP-1,2-dihexadec-9-enoylglycerol <-> CMP + Phosphatidylglycerophosphate dihexadec-9-enoyl  (cytosol_0)
   Genes: Aeromonas_bestiarum_S14_bc14__testmultiplegenomes.RAST.CDS.3494

154. phosphatidylglycerol phosphate phosphatase (n-C16:1) (rxn09105_c0), EC 3.1.3.27
   H2O + Phosphatidylglycerophosphate dihexadec-9-enoyl -> Phosphate + H+ + Phosphatidylglycerol dihexadec-9-enoyl  (cytosol_0)
   Genes: Aeromonas_bestiarum_S14_bc14__testmultiplegenomes.RAST.CDS.4048 or Aeromonas_bestiarum_S14_bc14__testmultiplegenomes.RAST.CDS.3344

155. Lysophospholipase L1 (2-acylglycerophosphoglycerol, n-C16:1) (periplasm) (rxn08814_c0), EC 3.1.1.5
   H2O + 1-Acyl-sn-glycero-3-phosphoglycerol hexadec-9-enoyl <-> H+ + Glycerophosphoglycerol + hexadecenoate  (cytosol_0)
   Genes: Aeromonas_bestiarum_S14_bc14__testmultiplegenomes.RAST.CDS.3395 or Aeromonas_bestiarum_S14_bc14__testmultiplegenomes.RAST.CDS.609

156. Glycerophosphodiester phosphodiesterase (Glycerophosphoglycerol) (rxn08669_c0), EC 3.1.4.46
   H2O + Glycerophosphoglycerol -> H+ + Glycerol-3-phosphate + Glycerol  (cytosol_0)
   Genes: Aeromonas_bestiarum_S14_bc14__testmultiplegenomes.RAST.CDS.3938

157. Lysophospholipase L2 (2-acylglycerophosphoglycerol, n-C12:0) (rxn08845_c0), EC 3.1.1.5
   H2O + 2-Acyl-sn-glycero-3-phosphoglycerol dodecanoyl <-> H+ + ddca + Glycerophosphoglycerol  (cytosol_0)
   Genes: Aeromonas_bestiarum_S14_bc14__testmultiplegenomes.RAST.CDS.3395 or Aeromonas_bestiarum_S14_bc14__testmultiplegenomes.RAST.CDS.609

158. Lysophospholipase L1 (2-acylglycerophosphoethanolamine, n-C12:0) (periplasm) (rxn08803_c0), EC 3.1.1.5
   H2O + 1-Acyl-sn-glycero-3-phosphoethanolamine dodecanoyl <-> H+ + Glycerophosphoethanolamine + ddca  (cytosol_0)
   Genes: Aeromonas_bestiarum_S14_bc14__testmultiplegenomes.RAST.CDS.3395 or Aeromonas_bestiarum_S14_bc14__testmultiplegenomes.RAST.CDS.609

159. Lysophospholipase L2 (2-acylglycerophosphoethanolamine, n-C18:1) (rxn08844_c0), EC 3.1.1.5
   H2O + 2-Acyl-sn-glycero-3-phosphoethanolamine octadec-11-enoyl <-> H+ + Glycerophosphoethanolamine + octadecenoate  (cytosol_0)
   Genes: Aeromonas_bestiarum_S14_bc14__testmultiplegenomes.RAST.CDS.3395 or Aeromonas_bestiarum_S14_bc14__testmultiplegenomes.RAST.CDS.609

160. Lysophospholipase L2 (2-acylglycerophosphoethanolamine, n-C18:0) (rxn08843_c0), EC 3.1.1.5
   H2O + 2-Acyl-sn-glycero-3-phosphoethanolamine (n-C18:0) <-> H+ + Glycerophosphoethanolamine + ocdca  (cytosol_0)
   Genes: Aeromonas_bestiarum_S14_bc14__testmultiplegenomes.RAST.CDS.3395 or Aeromonas_bestiarum_S14_bc14__testmultiplegenomes.RAST.CDS.609

161. Lysophospholipase L1 (2-acylglycerophosphoethanolamine, n-C14:0) (periplasm) (rxn08804_c0), EC 3.1.1.5
   H2O + 1-Acyl-sn-glycero-3-phosphoethanolamine tetradecanoyl <-> H+ + Glycerophosphoethanolamine + Myristic acid  (cytosol_0)
   Genes: Aeromonas_bestiarum_S14_bc14__testmultiplegenomes.RAST.CDS.3395 or Aeromonas_bestiarum_S14_bc14__testmultiplegenomes.RAST.CDS.609

162. Lysophospholipase L1 (2-acylglycerophosphoethanolamine, n-C16:0) (periplasm) (rxn08806_c0), EC 3.1.1.5
   H2O + 1-Acyl-sn-glycero-3-phosphoethanolamine hexadecanoyl <-> H+ + Palmitate + Glycerophosphoethanolamine  (cytosol_0)
   Genes: Aeromonas_bestiarum_S14_bc14__testmultiplegenomes.RAST.CDS.3395 or Aeromonas_bestiarum_S14_bc14__testmultiplegenomes.RAST.CDS.609

163. Lysophospholipase L1 (2-acylglycerophosphoglycerol, n-C16:0) (periplasm) (rxn08813_c0), EC 3.1.1.5
   H2O + 1-Acyl-sn-glycero-3-phosphoglycerol hexadecanoyl <-> H+ + Palmitate + Glycerophosphoglycerol  (cytosol_0)
   Genes: Aeromonas_bestiarum_S14_bc14__testmultiplegenomes.RAST.CDS.3395 or Aeromonas_bestiarum_S14_bc14__testmultiplegenomes.RAST.CDS.609

164. Lysophospholipase L1 (2-acylglycerophosphoglycerol, n-C18:0) (periplasm) (rxn08815_c0), EC 3.1.1.5
   H2O + 1-Acyl-sn-glycero-3-phosphoglycerol octadecanoyl <-> H+ + ocdca + Glycerophosphoglycerol  (cytosol_0)
   Genes: Aeromonas_bestiarum_S14_bc14__testmultiplegenomes.RAST.CDS.3395 or Aeromonas_bestiarum_S14_bc14__testmultiplegenomes.RAST.CDS.609

165. Lysophospholipase L2 (2-acylglycerophosphoglycerol, n-C18:0) (rxn08850_c0), EC 3.1.1.5
   H2O + 2-Acyl-sn-glycero-3-phosphoglycerol octadecanoyl <-> H+ + ocdca + Glycerophosphoglycerol  (cytosol_0)
   Genes: Aeromonas_bestiarum_S14_bc14__testmultiplegenomes.RAST.CDS.3395 or Aeromonas_bestiarum_S14_bc14__testmultiplegenomes.RAST.CDS.609

166. Phospholipase A1 (phosphatidate, n-C18:0) (periplasm) (rxn09128_c0), EC 3.1.1.32
   ocdca + 2-octadecanoyl-sn-glycerol 3-phosphate + H+ -> H2O + 1,2-dioctadecanoyl-sn-glycerol 3-phosphate  (cytosol_0)
   Genes: unknown gene

167. CDP-diacylglycerol synthetase (n-C18:0) (rxn08311_c0), EC 2.7.7.41
   CTP + 1,2-dioctadecanoyl-sn-glycerol 3-phosphate -> PPi + H+ + CDP-1,2-dioctadecanoylglycerol  (cytosol_0)
   Genes: Aeromonas_bestiarum_S14_bc14__testmultiplegenomes.RAST.CDS.1763

168. Lysophospholipase L1 (2-acylglycerophosphoglycerol, n-C14:1) (periplasm) (rxn08812_c0), EC 3.1.1.5
   H2O + 1-Acyl-sn-glycero-3-phosphoglycerol tetradec-7-enoyl <-> H+ + Glycerophosphoglycerol + tetradecenoate  (cytosol_0)
   Genes: Aeromonas_bestiarum_S14_bc14__testmultiplegenomes.RAST.CDS.3395 or Aeromonas_bestiarum_S14_bc14__testmultiplegenomes.RAST.CDS.609

169. Lysophospholipase L2 (2-acylglycerophosphoglycerol, n-C14:0) (rxn08846_c0), EC 3.1.1.5
   H2O + 2-Acyl-sn-glycero-3-phosphoglycerol tetradecanoyl <-> H+ + Glycerophosphoglycerol + Myristic acid  (cytosol_0)
   Genes: Aeromonas_bestiarum_S14_bc14__testmultiplegenomes.RAST.CDS.3395 or Aeromonas_bestiarum_S14_bc14__testmultiplegenomes.RAST.CDS.609

170. Lysophospholipase L2 (2-acylglycerophosphoglycerol, n-C18:1) (rxn08851_c0), EC 3.1.1.5
   H2O + 2-Acyl-sn-glycero-3-phosphoglycerol octadec-11-enoyl <-> H+ + Glycerophosphoglycerol + octadecenoate  (cytosol_0)
   Genes: Aeromonas_bestiarum_S14_bc14__testmultiplegenomes.RAST.CDS.3395 or Aeromonas_bestiarum_S14_bc14__testmultiplegenomes.RAST.CDS.609

171. Lysophospholipase L1 (2-acylglycerophosphoglycerol, n-C12:0) (periplasm) (rxn08810_c0), EC 3.1.1.5
   H2O + 1-Acyl-sn-glycero-3-phosphoglycerol dodecanoyl <-> H+ + ddca + Glycerophosphoglycerol  (cytosol_0)
   Genes: Aeromonas_bestiarum_S14_bc14__testmultiplegenomes.RAST.CDS.3395 or Aeromonas_bestiarum_S14_bc14__testmultiplegenomes.RAST.CDS.609

172. Lysophospholipase L1 (2-acylglycerophosphoglycerol, n-C14:0) (periplasm) (rxn08811_c0), EC 3.1.1.5
   H2O + 1-Acyl-sn-glycero-3-phosphoglycerol tetradecanoyl <-> H+ + Glycerophosphoglycerol + Myristic acid  (cytosol_0)
   Genes: Aeromonas_bestiarum_S14_bc14__testmultiplegenomes.RAST.CDS.3395 or Aeromonas_bestiarum_S14_bc14__testmultiplegenomes.RAST.CDS.609

173. Lysophospholipase L1 (2-acylglycerophosphoglycerol, n-C18:1) (periplasm) (rxn08816_c0), EC 3.1.1.5
   H2O + 1-Acyl-sn-glycero-3-phosphoglycerol octadec-11-enoyl <-> H+ + Glycerophosphoglycerol + octadecenoate  (cytosol_0)
   Genes: Aeromonas_bestiarum_S14_bc14__testmultiplegenomes.RAST.CDS.3395 or Aeromonas_bestiarum_S14_bc14__testmultiplegenomes.RAST.CDS.609

174. Lysophospholipase L2 (2-acylglycerophosphoglycerol, n-C16:1) (rxn08849_c0), EC 3.1.1.5
   H2O + 2-Acyl-sn-glycero-3-phosphoglycerol hexadec-9-enoyl <-> H+ + Glycerophosphoglycerol + hexadecenoate  (cytosol_0)
   Genes: Aeromonas_bestiarum_S14_bc14__testmultiplegenomes.RAST.CDS.3395 or Aeromonas_bestiarum_S14_bc14__testmultiplegenomes.RAST.CDS.609

175. fatty-acid--CoA ligase (hexadecenoate), peroxisomal (rxn09450_c0)
   ATP + CoA + hexadecenoate -> PPi + AMP + Hexadecenoyl-CoA  (cytosol_0)
   Genes: Aeromonas_bestiarum_S14_bc14__testmultiplegenomes.RAST.CDS.1253 or Aeromonas_bestiarum_S14_bc14__testmultiplegenomes.RAST.CDS.3949 or Aeromonas_bestiarum_S14_bc14__testmultiplegenomes.RAST.CDS.1473 or Aeromonas_bestiarum_S14_bc14__testmultiplegenomes.RAST.CDS.3133 or Aeromonas_bestiarum_S14_bc14__testmultiplegenomes.RAST.CDS.2791

176. Lysophospholipase L2 (2-acylglycerophosphoethanolamine, n-C16:1) (rxn08842_c0), EC 3.1.1.5
   H2O + 2-Acyl-sn-glycero-3-phosphoethanolamine hexadec-9-enoyl <-> H+ + Glycerophosphoethanolamine + hexadecenoate  (cytosol_0)
   Genes: Aeromonas_bestiarum_S14_bc14__testmultiplegenomes.RAST.CDS.3395 or Aeromonas_bestiarum_S14_bc14__testmultiplegenomes.RAST.CDS.609

177. Lysophospholipase L1 (2-acylglycerophosphoethanolamine, n-C14:1) (periplasm) (rxn08805_c0), EC 3.1.1.5
   H2O + 1-Acyl-sn-glycero-3-phosphoethanolamine tetradec-7-enoyl <-> H+ + Glycerophosphoethanolamine + tetradecenoate  (cytosol_0)
   Genes: Aeromonas_bestiarum_S14_bc14__testmultiplegenomes.RAST.CDS.3395 or Aeromonas_bestiarum_S14_bc14__testmultiplegenomes.RAST.CDS.609

178. fatty-acid--CoA ligase (octadecenoate) (rxn09448_c0)
   ATP + CoA + octadecenoate -> PPi + AMP + Octadecenoyl-CoA  (cytosol_0)
   Genes: Aeromonas_bestiarum_S14_bc14__testmultiplegenomes.RAST.CDS.3949 or Aeromonas_bestiarum_S14_bc14__testmultiplegenomes.RAST.CDS.1253 or Aeromonas_bestiarum_S14_bc14__testmultiplegenomes.RAST.CDS.2791 or Aeromonas_bestiarum_S14_bc14__testmultiplegenomes.RAST.CDS.3133 or Aeromonas_bestiarum_S14_bc14__testmultiplegenomes.RAST.CDS.1473

179. DNA replication (rxn13783_c0)
   -> DNA replication  (cytosol_0)
   Genes: Aeromonas_bestiarum_S14_bc14__testmultiplegenomes.RAST.CDS.2222 or (Aeromonas_bestiarum_S14_bc14__testmultiplegenomes.RAST.CDS.585 and Aeromonas_bestiarum_S14_bc14__testmultiplegenomes.RAST.CDS.583 and Aeromonas_bestiarum_S14_bc14__testmultiplegenomes.RAST.CDS.2798 and Aeromonas_bestiarum_S14_bc14__testmultiplegenomes.RAST.CDS.209 and Aeromonas_bestiarum_S14_bc14__testmultiplegenomes.RAST.CDS.2846 and Aeromonas_bestiarum_S14_bc14__testmultiplegenomes.RAST.CDS.416 and Aeromonas_bestiarum_S14_bc14__testmultiplegenomes.RAST.CDS.3980 and Aeromonas_bestiarum_S14_bc14__testmultiplegenomes.RAST.CDS.3834 and Aeromonas_bestiarum_S14_bc14__testmultiplegenomes.RAST.CDS.3645 and Aeromonas_bestiarum_S14_bc14__testmultiplegenomes.RAST.CDS.3646 and Aeromonas_bestiarum_S14_bc14__testmultiplegenomes.RAST.CDS.2924 and Aeromonas_bestiarum_S14_bc14__testmultiplegenomes.RAST.CDS.1774 and Aeromonas_bestiarum_S14_bc14__testmultiplegenomes.RAST.CDS.582 and Aeromonas_bestiarum_S14_bc14__testmultiplegenomes.RAST.CDS.1808) or Aeromonas_bestiarum_S14_bc14__testmultiplegenomes.RAST.CDS.2693 or Aeromonas_bestiarum_S14_bc14__testmultiplegenomes.RAST.CDS.4448 or Aeromonas_bestiarum_S14_bc14__testmultiplegenomes.RAST.CDS.1370

180. Sulfate adenyltransferase (rxn09240_c0)
   H2O + ATP + GTP + Sulfate -> Phosphate + PPi + GDP + H+ + APS  (cytosol_0)
   Genes: Aeromonas_bestiarum_S14_bc14__testmultiplegenomes.RAST.CDS.4322 and Aeromonas_bestiarum_S14_bc14__testmultiplegenomes.RAST.CDS.4323

181. L-allo-threonine dehydrogenase (rxn08172_c0)
   NADP + L-Allothreonine <-> NADPH + H+ + L-2-Amino-acetoacetate  (cytosol_0)
   Genes: Aeromonas_bestiarum_S14_bc14__testmultiplegenomes.RAST.CDS.1002

182. O-Succinylbenzoyl-CoA 1,4-dihydroxy-2-naphthoate-lyase (rxn02898_c0), EC 4.1.3.36
   Succinylbenzoyl-CoA -> CoA + 1-4-Dihydroxy-2-naphthoate  (cytosol_0)
   Genes: Aeromonas_bestiarum_S14_bc14__testmultiplegenomes.RAST.CDS.1030

183. 12-methyl-3-hydroxy-tetra-decanoyl-ACP hydro-lyase (rxn05377_c0), EC 4.2.1.0
   12-methyl-3-hydroxy-tetra-decanoyl-ACP <-> H2O + 12-methyl-trans-tetra-dec-2-enoyl-ACP  (cytosol_0)
   Genes: Aeromonas_bestiarum_S14_bc14__testmultiplegenomes.RAST.CDS.2873

184. Lactose galactohydrolase (rxn00816_c0), EC 3.2.1.108, 3.2.1.23
   H2O + LACT <-> D-Glucose + Galactose  (cytosol_0)
   Genes: Aeromonas_bestiarum_S14_bc14__testmultiplegenomes.RAST.CDS.352

185. Maltodextrin glucosidase (maltopentaose) (rxn08934_c0)
   H2O + Maltopentaose <-> D-Glucose + Maltotetraose  (cytosol_0)
   Genes: Aeromonas_bestiarum_S14_bc14__testmultiplegenomes.RAST.CDS.404

186. Maltodextrin glucosidase (maltohexaose) (rxn08935_c0)
   H2O + Maltohexaose <-> D-Glucose + Maltopentaose  (cytosol_0)
   Genes: Aeromonas_bestiarum_S14_bc14__testmultiplegenomes.RAST.CDS.404

187. Amylomaltase (maltohexaose) (rxn08129_c0), EC 2.4.1.25
   Maltose + Maltohexaose <-> D-Glucose + Maltoheptaose  (cytosol_0)
   Genes: Aeromonas_bestiarum_S14_bc14__testmultiplegenomes.RAST.CDS.4371

188. Maltodextrin phosphorylase (maltopentaose) (rxn08941_c0)
   Phosphate + Maltopentaose <-> Glucose-1-phosphate + Maltotetraose  (cytosol_0)
   Genes: Aeromonas_bestiarum_S14_bc14__testmultiplegenomes.RAST.CDS.3017

189. Maltodextrin phosphorylase (maltohexaose) (rxn08942_c0)
   Phosphate + Maltohexaose <-> Glucose-1-phosphate + Maltopentaose  (cytosol_0)
   Genes: Aeromonas_bestiarum_S14_bc14__testmultiplegenomes.RAST.CDS.3017

190. P1 P5 bis5 adenosylpentaphosphate nucleotidohydrolase ATP forming (rxn08137_c0), EC 3.6.1.61
   H2O + Bis(5'-adenosyl) pentaphosphate <-> ATP + ADP  (cytosol_0)
   Genes: Aeromonas_bestiarum_S14_bc14__testmultiplegenomes.RAST.CDS.1479

191. 8-methyl-3-hydroxy-decanoyl-ACP hydro-lyase (rxn05369_c0), EC 4.2.1.0
   8-methyl-3-hydroxy-decanoyl-ACP <-> H2O + 8-methyl-trans-dec-2-enoyl-ACP  (cytosol_0)
   Genes: Aeromonas_bestiarum_S14_bc14__testmultiplegenomes.RAST.CDS.2873

192. Methyltransferase (rxn11944_c0), EC 2.1.1.-
   S-Adenosyl-L-methionine + Tetrahydropteroyltri-L-glutamate -> S-Adenosyl-homocysteine + H+ + 5-Methyltetrahydropteroyltri-L-glutamate  (cytosol_0)
   Genes: Aeromonas_bestiarum_S14_bc14__testmultiplegenomes.RAST.CDS.3071

193. diacylglycerol kinase (n-C14:1) (rxn08296_c0), EC 2.7.1.107
   ATP + 1,2-Diacyl-sn-glycerol ditetradec-7-enoyl -> ADP + 1,2-ditetradec-7-enoyl-sn-glycerol 3-phosphate  (cytosol_0)
   Genes: Aeromonas_bestiarum_S14_bc14__testmultiplegenomes.RAST.CDS.3402

194. CDP-diacylglycerol synthetase (n-C14:1) (rxn08308_c0), EC 2.7.7.41
   CTP + 1,2-ditetradec-7-enoyl-sn-glycerol 3-phosphate -> PPi + H+ + CDP-1,2-ditetradec-7-enoylglycerol  (cytosol_0)
   Genes: Aeromonas_bestiarum_S14_bc14__testmultiplegenomes.RAST.CDS.1763

195. anteisoheptadecanoyl-Diacylglycerol kinase (rxn10254_c0), EC 2.7.1.107
   ATP + 1,2-Dianteisoheptadecanoyl-sn-glycerol <-> ADP + 1,2-dianteisoheptadecanoyl-sn-glycerol 3-phosphate  (cytosol_0)
   Genes: Aeromonas_bestiarum_S14_bc14__testmultiplegenomes.RAST.CDS.3402

196. anteisoheptadecanoyl-phosphatidate cytidylyltransferase (rxn10221_c0), EC 2.7.7.41
   CTP + 1,2-dianteisoheptadecanoyl-sn-glycerol 3-phosphate -> PPi + H+ + CDP-1,2-dianteisoheptadecanoylglycerol  (cytosol_0)
   Genes: Aeromonas_bestiarum_S14_bc14__testmultiplegenomes.RAST.CDS.1763

197. 5-methyl-3-hydroxy-hexanoyl-ACP hydro-lyase (rxn05386_c0), EC 4.2.1.0
   5-methyl-3-hydroxy-hexanoyl-ACP <-> H2O + 5-methyl-trans-hex-2-enoyl-ACP  (cytosol_0)
   Genes: Aeromonas_bestiarum_S14_bc14__testmultiplegenomes.RAST.CDS.1770 or Aeromonas_bestiarum_S14_bc14__testmultiplegenomes.RAST.CDS.2873

198. Branched chain acyl CoA dehydrogenase (rxn02270_c0), EC 1.3.99.12
   FADH2 + Tiglyl-CoA -> FAD + H+ + 2-Methylbutyryl-CoA  (cytosol_0)
   Genes: Aeromonas_bestiarum_S14_bc14__testmultiplegenomes.RAST.CDS.2655

199. D-O-Phosphoserine phosphohydrolase (rxn02046_c0), EC 3.1.3.3
   H2O + D-O-Phosphoserine -> Phosphate + D-Serine  (cytosol_0)
   Genes: Aeromonas_bestiarum_S14_bc14__testmultiplegenomes.RAST.CDS.919

200. 7-methyl-3-hydroxy-octanoyl-ACP hydro-lyase (rxn05390_c0), EC 4.2.1.0
   7-methyl-3-hydroxy-octanoyl-ACP <-> H2O + 7-methyl-trans-oct-2-enoyl-ACP  (cytosol_0)
   Genes: Aeromonas_bestiarum_S14_bc14__testmultiplegenomes.RAST.CDS.1770 or Aeromonas_bestiarum_S14_bc14__testmultiplegenomes.RAST.CDS.2873

201. Spermidine acetyltransferase (N8) (rxn09265_c0), EC 2.3.1.57
   Acetyl-CoA + Spermidine -> CoA + H+ + N8-Acetylspermidine  (cytosol_0)
   Genes: Aeromonas_bestiarum_S14_bc14__testmultiplegenomes.RAST.CDS.3382

202. ATP L selenomethione S adenosyltransferase (rxn03264_c0), EC 2.5.1.6
   H2O + ATP + Selenomethionine -> Phosphate + PPi + H+ + Se-Adenosylselenomethionine  (cytosol_0)
   Genes: Aeromonas_bestiarum_S14_bc14__testmultiplegenomes.RAST.CDS.3858

203. NAD kinase (dTTP) (rxn10060_c0), EC 2.7.1.23
   NAD + TTP -> NADP + H+ + dTDP  (cytosol_0)
   Genes: Aeromonas_bestiarum_S14_bc14__testmultiplegenomes.RAST.CDS.3713

204. methionyl aminopeptidase (rxn12638_c0)
   H2O + gly-pro-L -> Glycine + L-Proline  (cytosol_0)
   Genes: Aeromonas_bestiarum_S14_bc14__testmultiplegenomes.RAST.CDS.1756 or Aeromonas_bestiarum_S14_bc14__testmultiplegenomes.RAST.CDS.2350 or Aeromonas_bestiarum_S14_bc14__testmultiplegenomes.RAST.CDS.2884 or Aeromonas_bestiarum_S14_bc14__testmultiplegenomes.RAST.CDS.4447 or Aeromonas_bestiarum_S14_bc14__testmultiplegenomes.RAST.CDS.2350 or (Aeromonas_bestiarum_S14_bc14__testmultiplegenomes.RAST.CDS.2437 or Aeromonas_bestiarum_S14_bc14__testmultiplegenomes.RAST.CDS.2438)

205. proline oxidase (rxn13741_c0), EC 1.5.1.2
   L-Proline + Ubiquinone-8 -> H+ + 1-Pyrroline-5-carboxylate + Ubiquinol-8  (cytosol_0)
   Genes: Aeromonas_bestiarum_S14_bc14__testmultiplegenomes.RAST.CDS.1311

206. FACOAL150(anteiso) (rxn05248_c0), EC 6.2.1.3
   ATP + CoA + fa4 -> PPi + AMP + fa4coa  (cytosol_0)
   Genes: Aeromonas_bestiarum_S14_bc14__testmultiplegenomes.RAST.CDS.3133 or Aeromonas_bestiarum_S14_bc14__testmultiplegenomes.RAST.CDS.2791 or Aeromonas_bestiarum_S14_bc14__testmultiplegenomes.RAST.CDS.1473 or Aeromonas_bestiarum_S14_bc14__testmultiplegenomes.RAST.CDS.1253 or Aeromonas_bestiarum_S14_bc14__testmultiplegenomes.RAST.CDS.3949

207. 3-hydroxyacyl-[acyl-carrier-protein] dehydratase (n-C4:0) (rxn07981_c0), EC 4.2.1.58
   (R)-3-Hydroxyacyl-[acyl-carrier protein] <-> H2O + But-2-enoyl-[acyl-carrier protein]  (cytosol_0)
   Genes: Aeromonas_bestiarum_S14_bc14__testmultiplegenomes.RAST.CDS.2873

208. isopentadecanoyl-Diacylglycerol kinase (rxn10256_c0), EC 2.7.1.107
   ATP + 1,2-Diisopentadecanoyl-sn-glycerol <-> ADP + 1,2-diisopentadecanoyl-sn-glycerol 3-phosphate  (cytosol_0)
   Genes: Aeromonas_bestiarum_S14_bc14__testmultiplegenomes.RAST.CDS.3402

209. isopentadecanoyl-phosphatidate cytidylyltransferase (rxn10223_c0), EC 2.7.7.41
   CTP + 1,2-diisopentadecanoyl-sn-glycerol 3-phosphate -> PPi + H+ + CDP-1,2-diisopentadecanoylglycerol  (cytosol_0)
   Genes: Aeromonas_bestiarum_S14_bc14__testmultiplegenomes.RAST.CDS.1763

210. diacylglycerol kinase (n-C16:0) (rxn08297_c0), EC 2.7.1.107
   ATP + 1,2-Diacyl-sn-glycerol dihexadecanoyl -> ADP + 1,2-dihexadecanoyl-sn-glycerol 3-phosphate  (cytosol_0)
   Genes: Aeromonas_bestiarum_S14_bc14__testmultiplegenomes.RAST.CDS.3402